Folate transport and metabolism - Gluconobacter oxydans H24
KEGG pathway goh04981
Organism: Gluconobacter oxydans H24 (Prokaryotes > Bacteria > Alphaproteobacteria > Gluconobacter)
Genes are placed on KEGG's reference pathway by orthology. The organism may not use every step.
Class: Organismal Systems > Digestive system

Genes:
* B932_3422: 5-methyltetrahydrofolate--homocysteine methyltransferase [K00548; EC 2.1.1.13]
* B932_2687: GlyA [K00600; EC 2.1.2.1]
* B932_2168: 5-formyltetrahydrofolate cyclo-ligase [K01934; EC 6.3.3.2]
